Organism: Bos taurus

Receptors in cell-cell communication lists:
DDR1: listed by ConnectomeDB2025; inferred from the human pair; PMID 9659900
DDR2: listed by ConnectomeDB2025; inferred from the human pair; PMID 15544808, 17703188, 9659900
ITGA1: listed by ConnectomeDB2025; inferred from the human pair; PMID 16043429
ITGA10: listed by ConnectomeDB2025; inferred from the human pair; PMID 9685391
ITGA2 (Integrin alpha-2 (Fragment)): listed by ConnectomeDB2025; inferred from the human pair; PMID 10713152, 16043429, 7520045, 7688313
ITGB1 (Integrin beta-1): listed by ConnectomeDB2025; inferred from the human pair; PMID 30854241, 7520045, 9685391
OSCAR: listed by ConnectomeDB2025; inferred from the human pair; PMID 21841309

Ligand: COL2A1
Protein name: Collagen alpha-1(II) chain